Glycine and Serine Metabolism in Phycicoccus jejuensis NRRL B 24460
Subsystem of EMBL GEMs Phycicoccus jejuensis NRRL B 24460, a genome-scale metabolic model of Phycicoccus jejuensis NRRL B 24460. It holds 10 reactions and 9 genes.
The model file names no subsystems; reactions are grouped by the subsystem or pathway that their identifiers have in BiGG, VMH, KEGG or MetaCyc, so a group may be only a fragment of its pathway.

1. D-serine dehydrogenase (DSERDHr)
   NADP+ + D-Serine ⇌ 2-Aminomalonate semialdehyde + H+ + NADPH  (cytosol)
   Genes: WP_030528653.1

2. L-serine dehydrogenase (LSERDHr), EC 1.1.1.276
   NADP+ + L-Serine ⇌ 2-Aminomalonate semialdehyde + H+ + NADPH  (cytosol)
   Genes: WP_030528653.1

3. Glycerate kinase (GLYCK2), EC 2.7.1.31
   ATP + (R)-Glycerate → D-Glycerate 2-phosphate + ADP + H+  (cytosol)
   Genes: WP_030528577.1

4. Phosphoglycerate dehydrogenase (PGCD), EC 1.1.1.95
   3-Phospho-D-glycerate + NAD+ → 3-Phosphohydroxypyruvate + H+ + NADH  (cytosol)
   Genes: WP_030527891.1

5. Phosphoserine transaminase (PSERT), EC 2.6.1.52
   3-Phosphohydroxypyruvate + L-Glutamate → 2-Oxoglutarate + O-Phospho-L-serine  (cytosol)
   Genes: WP_030528647.1

6. Phosphoserine phosphatase (L-serine) (PSP_L), EC 3.1.3.3
   H2O + O-Phospho-L-serine → Phosphate + L-Serine  (cytosol)
   Genes: WP_036829893.1

7. Glycine hydroxymethyltransferase, reversible (GHMT2r), EC 2.1.2.1
   L-Serine + 5,6,7,8-Tetrahydrofolate ⇌ Glycine + H2O + 5,10-Methylenetetrahydrofolate  (cytosol)
   Genes: WP_030527789.1

8. Glycine C-acetyltransferase (GLYAT), EC 2.3.1.37
   Acetyl-CoA + Glycine ⇌ L-2-Amino-3-oxobutanoate + CoA  (cytosol)
   Genes: WP_030526545.1

9. L-serine deaminase (SERD_L), EC 4.3.1.19
   L-Serine → Ammonium + Pyruvate  (cytosol)
   Genes: WP_030529592.1

10. L-threonine dehydrogenase (THRD), EC 1.1.1.103
   NAD+ + L-Threonine → L-2-Amino-3-oxobutanoate + H+ + NADH  (cytosol)
   Genes: WP_030526544.1

Genes: WP_030528653.1, WP_030527789.1, WP_030526545.1, WP_030528577.1, WP_030527891.1, WP_030528647.1, WP_036829893.1, WP_030529592.1, WP_030526544.1